Organism: Panicum hallii ("FIL2")

Inferred computationally, by protein orthology, from the curated rice pathway; names of forms and residue numbers follow that pathway's proteins.

Steps in order:

1. GTP cyclohydrolase II
Reaction: 3 H2O + GTP -> 2,5-diamino-6-(ribosylamino)-4-(3H)-pyrimidinone 5'-phosphate + PPi + HCOOH
Location: cytosol
Catalysed by: GTP cyclohydrolase II, GTP cyclohydrolase II activity (EC 3.5.4.25)
Where:
  2,5-diamino-6-(ribosylamino)-4-(3H)-pyrimidinone 5'-phosphate = 2,5-diamino-4-hydroxy-6-(5-phosphoribosylamino)pyrimidine
  HCOOH = formate
  GTP cyclohydrolase II = any of GQ55_1G271900, GQ55_3G241800
Followed by: step 2

2. diaminohydroxyphosphoribosylaminopyrimidine deaminase
Reaction: 2,5-diamino-6-(ribosylamino)-4-(3H)-pyrimidinone 5'-phosphate + H2O -> 5-amino-6-(5'-phosphoribosylamino)uracil + NH3
Location: cytosol
Catalysed by: GQ55_9G641100, diaminohydroxyphosphoribosylaminopyrimidine deaminase activity (EC 3.5.4.26)
Where:
  5-amino-6-(5'-phosphoribosylamino)uracil = 5-amino-6-(5-phospho-beta-D-ribosylamino)uracil
Followed by: step 3

3. 5-amino-6-(5-phosphoribosylamino)uracil reductase
Reaction: 5-amino-6-(5'-phosphoribosylamino)uracil + NADPH + H+ -> 5-amino-6-(5'-phosphoribitylamino)uracil + NADP+
Location: cytosol
Catalysed by: GQ55_9G641100, 5-amino-6-(5-phosphoribosylamino)uracil reductase activity (EC 1.1.1.193)
Where:
  5-amino-6-(5'-phosphoribitylamino)uracil = 5-amino-6-(5-phospho-D-ribitylamino)uracil

4. riboflavin synthase
Reaction: 6,7-dimethyl-8-(1-D-ribityl)lumazine -> 5-amino-6-ribitylamino-2,4(1H,3H)-pyrimidinedione + RIB
Location: cytosol
Catalysed by: GQ55_7G197800, riboflavin synthase activity (EC 2.5.1.9)
Where:
  5-amino-6-ribitylamino-2,4(1H,3H)-pyrimidinedione = 5-amino-6-(D-ribitylamino)uracil
  RIB = riboflavin(1-)
Followed by: step 5

5. riboflavin kinase
Reaction: RIB + ATP -> FMN + ADP
Location: cytosol
Catalysed by: riboflavin kinase, riboflavin kinase activity (EC 2.7.1.26)
Where:
  riboflavin kinase = any of GQ55_9G222400, GQ55_9G046200
Followed by: step 6

6. FAD synthetase
Reaction: FMN + ATP -> FAD + PPi
Location: cytosol
Catalysed by: GQ55_9G046200, FMN adenylyltransferase activity (EC 2.7.7.2)

Members (6): GQ55_1G271900, GQ55_3G241800, GQ55_7G197800, GQ55_9G046200, GQ55_9G222400, GQ55_9G641100

These steps make up the pathway: Flavin biosynthesis
Plant Reactome R-PHA-1119379; GO: FAD biosynthetic process (GO:0006747)

Part of: Cofactor biosyntheses